# Base excision repair - Glutamicibacter protophormiae
KEGG pathway gpr03410
Organism: Glutamicibacter protophormiae (Prokaryotes > Bacteria > Actinomycetota > Glutamicibacter)
Derived from the reference map by orthology, which does not show that the pathway is active here.
Only part of this genome's gene assignments is listed here.
Class: Genetic Information Processing > Replication and repair

Genes
- xth (JQN66_00995): exodeoxyribonuclease III [K01142; EC 3.1.11.2]
- xth (JQN66_03755): exodeoxyribonuclease III [K01142; EC 3.1.11.2]
- JQN66_03280: DNA-3-methyladenine glycosylase I [K01246; EC 3.2.2.20]
- ligA (JQN66_04470): NAD-dependent DNA ligase LigA [K01972; EC 6.5.1.2]
- polA (JQN66_10155): DNA polymerase I [K02335; EC 2.7.7.7]
- JQN66_00590: A/G-specific adenine glycosylase [K03575; EC 3.2.2.31]
- JQN66_03020: uracil-DNA glycosylase [K03648; EC 3.2.2.27]
- JQN66_07625: DNA-3-methyladenine glycosylase [K03652; EC 3.2.2.21]
- JQN66_01910: Fpg/Nei family DNA glycosylase [K05522; EC 3.2.2.-, 4.2.99.18]
- JQN66_09710: Fpg/Nei family DNA glycosylase [K05522; EC 3.2.2.-, 4.2.99.18]
- mutM (JQN66_07595): bifunctional DNA-formamidopyrimidine glycosylase/DNA-(apurinic or apyrimidinic site) lyase [K10563; EC 3.2.2.23, 4.2.99.18]
- nth (JQN66_12800): endonuclease III [K10773; EC 3.2.2.-, 4.2.99.18]
- JQN66_17080: DNA-3-methyladenine glycosylase 2 family protein [K13529; EC 3.2.2.21]
